Phytocassane biosynthesis

Organism: Zea mays ver5
Source: Plant Reactome R-ZMY-1119583; GO: diterpene phytoalexin biosynthetic process (GO:0051502)

Inferred computationally, by protein orthology, from the curated rice pathway; names of forms and residue numbers follow that pathway's proteins.

Parent pathway: Secondary metabolism

Steps:

1. ent-copalyl diphosphate->ent-cassa-12,15-diene+diphosphate
Inputs: ent-copalyl diphosphate
Outputs: ent-cassa-12,15-diene + PPi
Location: cytosol
Catalyst: Zm00001eb071070, ent-cassa-12,15-diene synthase activity (EC 4.2.3.28)
Where:
  ent-copalyl diphosphate = 5beta,9alpha,10alpha-labda-8(20),13-dien-15-yl diphosphate

Genes (1): Zm00001eb071070